Organism: Homo sapiens

Components:
1. ACOX3 (Peroxisomal acyl-coenzyme A oxidase 3, UniProt O15254)
2. G6PD (Glucose-6-phosphate 1-dehydrogenase, UniProt P11413)
3. FAM133B (Protein FAM133B, UniProt Q5BKY9)
4. FAM133A (Protein FAM133A, UniProt Q8N9E0)
5. EGLN1 (Egl nine homolog 1, UniProt Q9GZT9)

hu.MAP: huMAP3_08855.1
Evidence: machine learning method evidence used in automatic assertion (ECO:0008004)

Complex: Predicted complex ACOX3-EGLN1-FAM133A-FAM133B and others
Complex Portal accession: CPX-16124